Shewanella algae TUM4442
========================

Carbohydrate-active enzymes of this genome, by CAZy family (locus or protein name [GenBank protein]).
Taxonomy ID: 38313
Lineage: cellular organisms; Bacteria; Pseudomonadati; Pseudomonadota; Gammaproteobacteria; Alteromonadales; Shewanellaceae; Shewanella
Glycoside Hydrolases (GH) in 20 proteins; GlycosylTransferases (GT) in 23 proteins; Polysaccharide Lyases (PL) in 1 proteins; Carbohydrate Esterases (CE) in 3 proteins; Auxiliary Activitys (AA) in 1 proteins; Carbohydrate-Binding Modules (CBM) in 8 proteins

GH3
  TUM4442_26400 (NagZ) [BCV33113.1]
GH20
  TUM4442_11930 (HexB) [BCV31666.1]
GH23
  TUM4442_01110 [BCV30584.1]
  TUM4442_14890 (MltF) [BCV31962.1]
  TUM4442_19410 (SltY) [BCV32414.1]
GH23+CBM50+CBM50+CBM50
  TUM4442_19520 [BCV32425.1]
GH57
  TUM4442_13360 [BCV31809.1]
GH63
  TUM4442_01370 [BCV30610.1]
GH73
  TUM4442_13670 (FlgJ) [BCV31840.1]
GH77
  TUM4442_11760 (MalQ) [BCV31649.1]
GH103
  TUM4442_31630 (MltB) [BCV33636.1]
  TUM4442_18010 [BCV32274.1]
  TUM4442_22730 [BCV32746.1]
GH109
  TUM4442_15590 (Naga_2) [BCV32032.1]
GHnc
  TUM4442_27810 [BCV33254.1]
  TUM4442_20830 [BCV32556.1]
  TUM4442_31640 (RlpA) [BCV33637.1]
  TUM4442_23230 (YceG) [BCV32796.1]
GT1
  TUM4442_36880 [BCV34161.1]
GT2
  TUM4442_38640 [BCV34337.1]
  TUM4442_41370 [BCV34610.1]
  TUM4442_04940 (MxdB) [BCV30967.1]
GT4
  TUM4442_41400 [BCV34613.1]
  TUM4442_14200 [BCV31893.1]
  TUM4442_21300 [BCV32603.1]
  TUM4442_21270 (fragment) [BCV32600.1]
  TUM4442_14210 (fragment) [BCV31894.1]
  TUM4442_41450 (WabH) [BCV34618.1]
GT5
  TUM4442_11810 (GlgA) [BCV31654.1]
GT9
  TUM4442_41470 (WaaC) [BCV34620.1]
GT19
  TUM4442_28840 (LpxB) [BCV33357.1]
GT28
  TUM4442_04000 (MurG) [BCV30873.1]
GT30
  TUM4442_41490 (KdtA) [BCV34622.1]
GT35
  TUM4442_11790 (GlgP) [BCV31652.1]
GT51
  TUM4442_06930 (MtgA) [BCV31166.1]
  TUM4442_02790 (McrA) [BCV30752.1]
  TUM4442_09580 (MrcB) [BCV31431.1]
  TUM4442_37410 (PbpC) [BCV34214.1]
GT104
  TUM4442_21000 [BCV32573.1]
GT119
  TUM4442_03990 (FtsW) [BCV30872.1]
  TUM4442_31620 (MrdB) [BCV33635.1]
PLnc
  TUM4442_14190 (fragment) [BCV31892.1]
CE9
  TUM4442_15630 (Naga_3) [BCV32036.1]
  TUM4442_11960 (Naga_1) [BCV31669.1]
CE11
  TUM4442_04050 (LpxC) [BCV30878.1]
AA10+CBM73
  TUM4442_33170 (GbpA) [BCV33790.1]
CBM13
  TUM4442_15150 [BCV31988.1]
CBM48+GH13
  TUM4442_11770 (GlgB) [BCV31650.1]
  TUM4442_11780 (GlgX) [BCV31651.1]
CBM50
  TUM4442_00280 [BCV30501.1]
  TUM4442_06130 (AmiB) [BCV31086.1]
  TUM4442_27980 (NlpD) [BCV33271.1]